UMP biosynthesis via de novo pathway in Streptomyces seoulensis

Class: Pyrimidine metabolism. Proteins placed by automatic annotation (unreviewed entries).

Sub-pathway: (S)-dihydroorotate from bicarbonate
Step 1 of 3: carbamoyl-phosphate synthase (glutamine-hydrolyzing) (EC 6.3.5.5); glutaminase (EC 3.5.1.2). Genes: carA (D0Z67_04305, A0A4P6TST5)
  hydrogencarbonate + L-glutamine + 2 ATP + H2O = carbamoyl phosphate + L-glutamate + 2 ADP + phosphate + 2 H(+) [RHEA:18633]
  L-glutamine + H2O = L-glutamate + NH4(+) [RHEA:15889]
Step 1 of 3: carbamoyl-phosphate synthase (glutamine-hydrolyzing) (EC 6.3.5.5); carbamoyl-phosphate synthase (ammonia) (EC 6.3.4.16). Genes: carB (D0Z67_04300, A0A4P6TSJ7)
  hydrogencarbonate + L-glutamine + 2 ATP + H2O = carbamoyl phosphate + L-glutamate + 2 ADP + phosphate + 2 H(+) [RHEA:18633]
  hydrogencarbonate + NH4(+) + 2 ATP = carbamoyl phosphate + 2 ADP + phosphate + 2 H(+) [RHEA:18029]
Step 2 of 3: aspartate carbamoyltransferase (EC 2.1.3.2). Genes: pyrB (D0Z67_04320, A0A4V0ZZ25)
  carbamoyl phosphate + L-aspartate = N-carbamoyl-L-aspartate + phosphate + H(+) [RHEA:20013]
Step 3 of 3: dihydroorotase (EC 3.5.2.3). Genes: pyrC (D0Z67_04315, A0A4P6TQI9)
  (S)-dihydroorotate + H2O = N-carbamoyl-L-aspartate + H(+) [RHEA:24296]

Sub-pathway: orotate from (S)-dihydroorotate (quinone route)
Step 1 of 1: dihydroorotate dehydrogenase (quinone) (EC 1.3.5.2). Genes: pyrD (D0Z67_04295, A0A4P6TSH8)
  (S)-dihydroorotate + a quinone = orotate + a quinol [RHEA:30187]

Sub-pathway: UMP from orotate
Step 1 of 2: orotate phosphoribosyltransferase (EC 2.4.2.10). Genes: pyrE (D0Z67_15445, A0A4P6TXJ0)
  orotidine 5'-phosphate + diphosphate = orotate + 5-phospho-alpha-D-ribose 1-diphosphate [RHEA:10380]
Step 2 of 2: orotidine-5'-phosphate decarboxylase (EC 4.1.1.23). Genes: pyrF (D0Z67_04290, A0A4P6TTL5)
  orotidine 5'-phosphate + H(+) = UMP + CO2 [RHEA:11596]
